AGORA2 Acidaminococcus intestini RyC MR95: Glycerophospholipid metabolism
Organism: Acidaminococcus intestini RyC MR95
95 reactions and 10 genes.

1. S-adenosylhomocysteine nucleosidase (AHCYSNS), EC 3.2.2.9
   S-Adenosyl-L-homocysteine + H2O -> Adenine + S-Ribosyl-L-homocysteine  (cytosol)

2. 14-methyl-hexa-decanoyl-ACP[acyl-carrier-protein] transferase (AIHPDCOATA), EC 2.3.1.180
   14-methyl-hexa-decanoyl-ACP + CoA <-> acyl carrier protein + fa12coa,Anteiso-C17:0 CoA Anteisoheptadecanoyl-CoA  (cytosol)
   Genes: 568816.8.peg.1604

3. 2-methylbutanoyl-CoA[acyl-carrier-protein] transferase (2MBCOATA), EC 2.3.1.180
   2-methylbutanoyl-CoA(4-) + acyl carrier protein <-> 2-methylbutanoyl-ACP,2-methylbutyryl-ACP + CoA  (cytosol)
   Genes: 568816.8.peg.1604

4. 12-methyl-tetra-decanoyl-ACP[acyl-carrier-protein] transferase (AIPDCOATA), EC 2.3.1.180
   12-methyl-tetra-decanoyl-ACP + CoA <-> acyl carrier protein + fa4coa,Anteiso-C15:0 CoA Anteisopentadecanoyl-CoA  (cytosol)
   Genes: 568816.8.peg.1604

5. 2-methylpropionyl-CoA[acyl-carrier-protein] transferase (IBCOATA), EC 2.3.1.180
   acyl carrier protein + isobutyryl-CoA(4-) <-> 2-methylpropionyl-ACP,isobutyryl-ACP + CoA  (cytosol)
   Genes: 568816.8.peg.1604

6. 14-methyl-pentadecanoyl-ACP[acyl-carrier-protein] transferase (IHDCOATA), EC 2.3.1.180
   14-methyl-pentadecanoyl-ACP + CoA <-> acyl carrier protein + fa6coa,Iso-C16:0 CoA Isohexadecanoyl-CoA  (cytosol)
   Genes: 568816.8.peg.1604

7. 15-methyl-hexa-decanoyl-ACP[acyl-carrier-protein] transferase (IHPDCOATA), EC 2.3.1.180
   15-methyl-hexa-decanoyl-ACP + CoA <-> acyl carrier protein + fa11coa, Iso-C17:0 CoA Isoheptadecanoyl-CoA  (cytosol)
   Genes: 568816.8.peg.1604

8. 13-methyl-tetra-decanoyl-ACP[acyl-carrier-protein] transferase (IPDCOATA), EC 2.3.1.180
   13-methyl-tetra-decanoyl-ACP + CoA <-> acyl carrier protein + fa3coa,Iso-C15:0 CoA Isopentadecanoyl-CoA  (cytosol)
   Genes: 568816.8.peg.1604

9. 12-methyl-tridecanoyl-ACP[acyl-carrier-protein] transferase (ITDCOATA), EC 2.3.1.180
   12-methyl-tridecanoyl-ACP + CoA <-> acyl carrier protein + fa1coa,Iso-C14:0 CoA Isotetradecanoyl-CoA  (cytosol)
   Genes: 568816.8.peg.1604

10. 3-methylbutanoyl-CoA[acyl-carrier-protein] transferase (IVCOATA), EC 2.3.1.180
   acyl carrier protein + Isovaleryl-CoA <-> 3-methylbutanoyl-ACP,isovaleryl-ACP + CoA  (cytosol)
   Genes: 568816.8.peg.1604

11. hexadecanoyl-ACP[acyl-carrier-protein] transferase (PMTCOATA), EC 2.3.1.180
   CoA + Palmitoyl-ACP (n-C16:0ACP) <-> acyl carrier protein + Palmitoyl-CoA (n-C16:0CoA)  (cytosol)
   Genes: 568816.8.peg.1604

12. stearyl-ACP[acyl-carrier-protein] transferase (STCOATA), EC 2.3.1.180
   CoA + Octadecanoyl-ACP (n-C18:0ACP) <-> acyl carrier protein + Stearoyl-CoA (n-C18:0CoA)  (cytosol)
   Genes: 568816.8.peg.1604

13. tetradecanoyl-ACP[acyl-carrier-protein] transferase (TDCOATA), EC 2.3.1.180
   CoA + Myristoyl-ACP (n-C14:0ACP) <-> acyl carrier protein + Tetradecanoyl-CoA (n-C14:0CoA)  (cytosol)
   Genes: 568816.8.peg.1604

14. myristoyl-1-acylglycerol-3-phosphate O-acyltransferase (ACOAAGPAT140), EC 2.3.1.51
   1-tetradecanoyl-sn-glycerol 3-phosphate + Tetradecanoyl-CoA (n-C14:0CoA) -> CoA + 1,2-ditetradecanoyl-sn-glycerol 3-phosphate  (cytosol)
   Genes: 568816.8.peg.1148

15. CDP-diacylglycerol synthetase (n-C14:0) (DASYN140), EC 2.7.7.41
   CTP + H+ + 1,2-ditetradecanoyl-sn-glycerol 3-phosphate -> CDP-1,2-ditetradecanoylglycerol + Diphosphate  (cytosol)
   Genes: 568816.8.peg.1589

16. Phosphatidylserine syntase (n-C14:0) (PSSA140), EC 2.7.8.8
   CDP-1,2-ditetradecanoylglycerol + L-serine -> CMP + H+ + phosphatidylserine (ditetradecanoyl, n-C14:0)  (cytosol)
   Genes: 568816.8.peg.1136

17. Phosphatidylserine decarboxylase (n-C14:0) (PSD140), EC 4.1.1.65
   H+ + phosphatidylserine (ditetradecanoyl, n-C14:0) -> CO2 + phosphatidylethanolamine (ditetradecanoyl, n-C14:0)  (cytosol)
   Genes: 568816.8.peg.1137

18. stearoyl-1-acylglycerol-3-phosphate O-acyltransferase (ACOAAGPAT180), EC 2.3.1.51
   1-octadecanoyl-sn-glycerol 3-phosphate + Stearoyl-CoA (n-C18:0CoA) -> CoA + 1,2-dioctadecanoyl-sn-glycerol 3-phosphate  (cytosol)
   Genes: 568816.8.peg.1148

19. CDP-diacylglycerol synthetase (n-C18:0) (DASYN180), EC 2.7.7.41
   CTP + H+ + 1,2-dioctadecanoyl-sn-glycerol 3-phosphate -> CDP-1,2-dioctadecanoylglycerol + Diphosphate  (cytosol)
   Genes: 568816.8.peg.1589

20. Phosphatidylglycerol synthase (n-C18:0) (PGSA180), EC 2.7.8.5
   CDP-1,2-dioctadecanoylglycerol + Glycerol 3-phosphate -> CMP + H+ + Phosphatidylglycerophosphate (dioctadecanoyl, n-C18:0)  (cytosol)

21. phosphatidylglycerol phosphate phosphatase (n-C18:0) (PGPP180), EC 3.1.3.27
   H2O + Phosphatidylglycerophosphate (dioctadecanoyl, n-C18:0) -> Phosphatidylglycerol (dioctadecanoyl, n-C18:0) + phosphate  (cytosol)

22. stearoyl-cardiolipin synthase (CLPNS180), EC 2.7.8.-
   2 Phosphatidylglycerol (dioctadecanoyl, n-C18:0) <-> cardiolipin (tetraoctadecanoyl, n-C18:0) + Glycerol  (cytosol)

23. anteisoheptadecanoyl-cardiolipin synthase (CLPNSAI17), EC 2.7.8.-
   2 Phosphatidylglycerol (14-methyl-hexadecanoyl, anteiso-C17) <-> cardiolipin (14-methyl-hexadecanoyl, anteiso-C17) + Glycerol  (cytosol)

24. isoheptadecanoyl-cardiolipin synthase (CLPNSI17), EC 2.7.8.-
   2 Phosphatidylglycerol (15-methyl-hexadecanoyl, iso-C17) <-> cardiolipin (15-methyl-hexadecanoyl, iso-C17) + Glycerol  (cytosol)

25. Phosphatidylserine syntase (n-C18:0) (PSSA180), EC 2.7.8.8
   CDP-1,2-dioctadecanoylglycerol + L-serine -> CMP + H+ + phosphatidylserine (dioctadecanoyl, n-C18:0)  (cytosol)
   Genes: 568816.8.peg.1136

26. Phosphatidylserine decarboxylase (n-C18:0) (PSD180), EC 4.1.1.65
   H+ + phosphatidylserine (dioctadecanoyl, n-C18:0) -> CO2 + phosphatidylethanolamine (dioctadecanoyl, n-C18:0)  (cytosol)
   Genes: 568816.8.peg.1137

27. palmitoyl-1-acylglycerol-3-phosphate O-acyltransferase (ACOAAGPAT160), EC 2.3.1.51
   1-hexadecanoyl-sn-glycerol 3-phosphate + Palmitoyl-CoA (n-C16:0CoA) -> CoA + 1,2-dihexadecanoyl-sn-glycerol 3-phosphate  (cytosol)
   Genes: 568816.8.peg.1148

28. CDP-diacylglycerol synthetase (n-C16:0) (DASYN160), EC 2.7.7.41
   CTP + H+ + 1,2-dihexadecanoyl-sn-glycerol 3-phosphate -> CDP-1,2-dihexadecanoylglycerol + Diphosphate  (cytosol)
   Genes: 568816.8.peg.1589

29. Phosphatidylserine syntase (n-C16:0) (PSSA160), EC 2.7.8.8
   CDP-1,2-dihexadecanoylglycerol + L-serine -> CMP + H+ + phosphatidylserine (dihexadecanoyl, n-C16:0)  (cytosol)
   Genes: 568816.8.peg.1136

30. Phosphatidylserine decarboxylase (n-C16:0) (PSD160), EC 4.1.1.65
   H+ + phosphatidylserine (dihexadecanoyl, n-C16:0) -> CO2 + phosphatidylethanolamine (dihexadecanoyl, n-C16:0)  (cytosol)
   Genes: 568816.8.peg.1137

31. isotetradecanoyl-1-acylglycerol-3-phosphate O-acyltransferase (ACOAAGPATI14), EC 2.3.1.51
   1-isotetradecanoyl-sn-glycerol 3-phosphate (12-methyl-tridecanoyl, iso-C14) + fa1coa,Iso-C14:0 CoA Isotetradecanoyl-CoA -> CoA + H+ + 1,2-diisotetradecanoyl-sn-glycerol 3-phosphate (12-methyl-tridecanoyl, iso-C14)  (cytosol)
   Genes: 568816.8.peg.1148

32. isotetradecanoyl-phosphatidate cytidylyltransferase (DASYNI14), EC 2.7.7.41
   CTP + H+ + 1,2-diisotetradecanoyl-sn-glycerol 3-phosphate (12-methyl-tridecanoyl, iso-C14) -> CDP-1,2-diisotetradecanoylglycerol (12-methyl-tridecanoyl, iso-C14) + Diphosphate  (cytosol)
   Genes: 568816.8.peg.1589

33. isotetradecanoyl-CDPdiacylglycerol-serine O-phosphatidyltransferase (PSSAI14), EC 2.7.8.8
   CDP-1,2-diisotetradecanoylglycerol (12-methyl-tridecanoyl, iso-C14) + L-serine -> CMP + H+ + Phosphatidylserine (12-methyl-tridecanoyl, iso-C14)  (cytosol)
   Genes: 568816.8.peg.1136

34. isotetradecanoyl-phosphatidylserine decarboxylase (PSDI14), EC 4.1.1.65
   H+ + Phosphatidylserine (12-methyl-tridecanoyl, iso-C14) -> CO2 + Phosphatidylethanolamine (12-methyl-tridecanoyl, iso-C14)  (cytosol)
   Genes: 568816.8.peg.1137

35. isotetradecanoyl-glycerol-3-phosphate O-acyltransferase (G3PATI14), EC 2.3.1.15
   Glycerol 3-phosphate + H+ + fa1coa,Iso-C14:0 CoA Isotetradecanoyl-CoA -> 1-isotetradecanoyl-sn-glycerol 3-phosphate (12-methyl-tridecanoyl, iso-C14) + CoA  (cytosol)
   Genes: 568816.8.peg.1144 and 568816.8.peg.1606

36. isopentadecanoyl-1-acylglycerol-3-phosphate O-acyltransferase (ACOAAGPATI15), EC 2.3.1.51
   1-isopentadecanoyl-sn-glycerol 3-phosphate (13-methyl-tetradecanoyl, iso-C15) + fa3coa,Iso-C15:0 CoA Isopentadecanoyl-CoA -> CoA + H+ + 1,2-diisopentadecanoyl-sn-glycerol 3-phosphate (13-methyl-tetradecanoyl, iso-C15)  (cytosol)
   Genes: 568816.8.peg.1148

37. isopentadecanoyl-phosphatidate cytidylyltransferase (DASYNI15), EC 2.7.7.41
   CTP + H+ + 1,2-diisopentadecanoyl-sn-glycerol 3-phosphate (13-methyl-tetradecanoyl, iso-C15) -> CDP-1,2-diisopentadecanoylglycerol (13-methyl-tetradecanoyl, iso-C15) + Diphosphate  (cytosol)
   Genes: 568816.8.peg.1589

38. isopentadecanoyl-CDPdiacylglycerol-serine O-phosphatidyltransferase (PSSAI15), EC 2.7.8.8
   CDP-1,2-diisopentadecanoylglycerol (13-methyl-tetradecanoyl, iso-C15) + L-serine -> CMP + H+ + Phosphatidylserine (13-methyl-tetradecanoyl, iso-C15)  (cytosol)
   Genes: 568816.8.peg.1136

39. isopentadecanoyl-phosphatidylserine decarboxylase (PSDI15), EC 4.1.1.65
   H+ + Phosphatidylserine (13-methyl-tetradecanoyl, iso-C15) -> CO2 + Phosphatidylethanolamine (13-methyl-tetradecanoyl, iso-C15)  (cytosol)
   Genes: 568816.8.peg.1137

40. isopentadecanoyl-glycerol-3-phosphate O-acyltransferase (G3PATI15), EC 2.3.1.15
   Glycerol 3-phosphate + H+ + fa3coa,Iso-C15:0 CoA Isopentadecanoyl-CoA -> 1-isopentadecanoyl-sn-glycerol 3-phosphate (13-methyl-tetradecanoyl, iso-C15) + CoA  (cytosol)
   Genes: 568816.8.peg.1144 and 568816.8.peg.1606

41. isoheptadecanoyl-1-acylglycerol-3-phosphate O-acyltransferase (ACOAAGPATI17), EC 2.3.1.51
   1-isoheptadecanoyl-sn-glycerol 3-phosphate (15-methyl-hexadecanoyl, iso-C17) + fa11coa, Iso-C17:0 CoA Isoheptadecanoyl-CoA -> CoA + 1,2-diisoheptadecanoyl-sn-glycerol 3-phosphate (15-methyl-hexadecanoyl, iso-C17)  (cytosol)
   Genes: 568816.8.peg.1148

42. isoheptadecanoyl-phosphatidate cytidylyltransferase (DASYNI17), EC 2.7.7.41
   CTP + H+ + 1,2-diisoheptadecanoyl-sn-glycerol 3-phosphate (15-methyl-hexadecanoyl, iso-C17) -> CDP-1,2-diisoheptadecanoylglycerol (15-methyl-hexadecanoyl, iso-C17) + Diphosphate  (cytosol)
   Genes: 568816.8.peg.1589

43. isoheptadecanoyl-CDPdiacylglycerolsn-glycerol-3-phosphate 3-phosphatidyltransferase (PGSAI17), EC 2.7.8.5
   CDP-1,2-diisoheptadecanoylglycerol (15-methyl-hexadecanoyl, iso-C17) + Glycerol 3-phosphate -> CMP + H+ + Phosphatidylglycerophosphate (15-methyl-hexadecanoyl, iso-C17)  (cytosol)

44. isoheptadecanoyl-Phosphatidylglycerophosphate phosphohydrolase (PGPPI17), EC 3.1.3.27
   H2O + Phosphatidylglycerophosphate (15-methyl-hexadecanoyl, iso-C17) -> Phosphatidylglycerol (15-methyl-hexadecanoyl, iso-C17) + phosphate  (cytosol)

45. isoheptadecanoyl-CDPdiacylglycerol-serine O-phosphatidyltransferase (PSSAI17), EC 2.7.8.8
   CDP-1,2-diisoheptadecanoylglycerol (15-methyl-hexadecanoyl, iso-C17) + L-serine -> CMP + H+ + Phosphatidylserine (15-methyl-hexadecanoyl, iso-C17)  (cytosol)
   Genes: 568816.8.peg.1136

46. isoheptadecanoyl-phosphatidylserine decarboxylase (PSDI17), EC 4.1.1.65
   H+ + Phosphatidylserine (15-methyl-hexadecanoyl, iso-C17) -> CO2 + Phosphatidylethanolamine (15-methyl-hexadecanoyl, iso-C17)  (cytosol)
   Genes: 568816.8.peg.1137

47. isoheptadecanoyl-glycerol-3-phosphate O-acyltransferase (G3PATI17), EC 2.3.1.15
   Glycerol 3-phosphate + fa11coa, Iso-C17:0 CoA Isoheptadecanoyl-CoA -> 1-isoheptadecanoyl-sn-glycerol 3-phosphate (15-methyl-hexadecanoyl, iso-C17) + CoA  (cytosol)
   Genes: 568816.8.peg.1144 and 568816.8.peg.1606

48. isohexadecanoyl-1-acylglycerol-3-phosphate O-acyltransferase (ACOAAGPATI16), EC 2.3.1.51
   1-isohexadecanoyl-sn-glycerol 3-phosphate (14-methyl-pentadecanoyl, iso-C16) + fa6coa,Iso-C16:0 CoA Isohexadecanoyl-CoA -> CoA + H+ + 1,2-diisohexadecanoyl-sn-glycerol 3-phosphate (14-methyl-pentadecanoyl, iso-C16)  (cytosol)
   Genes: 568816.8.peg.1148

49. isohexadecanoyl-phosphatidate cytidylyltransferase (DASYNI16), EC 2.7.7.41
   CTP + H+ + 1,2-diisohexadecanoyl-sn-glycerol 3-phosphate (14-methyl-pentadecanoyl, iso-C16) -> CDP-1,2-diisohexadecanoylglycerol (14-methyl-pentadecanoyl, iso-C16) + Diphosphate  (cytosol)
   Genes: 568816.8.peg.1589

50. isohexadecanoyl-CDPdiacylglycerol-serine O-phosphatidyltransferase (PSSAI16), EC 2.7.8.8
   CDP-1,2-diisohexadecanoylglycerol (14-methyl-pentadecanoyl, iso-C16) + L-serine -> CMP + H+ + Phosphatidylserine (14-methyl-pentadecanoyl, iso-C16)  (cytosol)
   Genes: 568816.8.peg.1136

51. isohexadecanoyl-phosphatidylserine decarboxylase (PSDI16), EC 4.1.1.65
   H+ + Phosphatidylserine (14-methyl-pentadecanoyl, iso-C16) -> CO2 + Phosphatidylethanolamine (14-methyl-pentadecanoyl, iso-C16)  (cytosol)
   Genes: 568816.8.peg.1137

52. isohexadecanoyl-glycerol-3-phosphate O-acyltransferase (G3PATI16), EC 2.3.1.15
   Glycerol 3-phosphate + H+ + fa6coa,Iso-C16:0 CoA Isohexadecanoyl-CoA -> 1-isohexadecanoyl-sn-glycerol 3-phosphate (14-methyl-pentadecanoyl, iso-C16) + CoA  (cytosol)
   Genes: 568816.8.peg.1144 and 568816.8.peg.1606

53. anteisopentadecanoyl-1-acylglycerol-3-phosphate O-acyltransferase (ACOAAGPATAI15), EC 2.3.1.51
   1-anteisopentadecanoyl-sn-glycerol 3-phosphate (12-methyl-tetradecanoyl, anteiso-C15) + fa4coa,Anteiso-C15:0 CoA Anteisopentadecanoyl-CoA -> CoA + H+ + 1,2-dianteisopentadecanoyl-sn-glycerol 3-phosphate (12-methyl-tetradecanoyl, anteiso-C15)  (cytosol)
   Genes: 568816.8.peg.1148

54. anteisopentadecanoyl-phosphatidate cytidylyltransferase (DASYNAI15), EC 2.7.7.41
   CTP + H+ + 1,2-dianteisopentadecanoyl-sn-glycerol 3-phosphate (12-methyl-tetradecanoyl, anteiso-C15) -> CDP-1,2-dianteisopentadecanoylglycerol (12-methyl-tetradecanoyl, anteiso-C15) + Diphosphate  (cytosol)
   Genes: 568816.8.peg.1589

55. anteisopentadecanoyl-CDPdiacylglycerol-serine O-phosphatidyltransferase (PSSAAI15), EC 2.7.8.8
   CDP-1,2-dianteisopentadecanoylglycerol (12-methyl-tetradecanoyl, anteiso-C15) + L-serine -> CMP + H+ + Phosphatidylserine (12-methyl-tetradecanoyl, anteiso-C15)  (cytosol)
   Genes: 568816.8.peg.1136

56. anteisopentadecanoyl-phosphatidylserine decarboxylase (PSDAI15), EC 4.1.1.65
   H+ + Phosphatidylserine (12-methyl-tetradecanoyl, anteiso-C15) -> CO2 + Phosphatidylethanolamine (12-methyl-tetradecanoyl, anteiso-C15)  (cytosol)
   Genes: 568816.8.peg.1137

57. anteisopentadecanoyl-glycerol-3-phosphate O-acyltransferase (G3PATAI15), EC 2.3.1.15
   fa4coa,Anteiso-C15:0 CoA Anteisopentadecanoyl-CoA + Glycerol 3-phosphate + H+ -> 1-anteisopentadecanoyl-sn-glycerol 3-phosphate (12-methyl-tetradecanoyl, anteiso-C15) + CoA  (cytosol)
   Genes: 568816.8.peg.1144 and 568816.8.peg.1606

58. anteisoheptadecanoyl-1-acylglycerol-3-phosphate O-acyltransferase (ACOAAGPATAI17), EC 2.3.1.51
   1-anteisoheptadecanoyl-sn-glycerol 3-phosphate (14-methyl-hexadecanoyl, anteiso-C17) + fa12coa,Anteiso-C17:0 CoA Anteisoheptadecanoyl-CoA -> CoA + 1,2-dianteisoheptadecanoyl-sn-glycerol 3-phosphate (14-methyl-hexadecanoyl, anteiso-C17)  (cytosol)
   Genes: 568816.8.peg.1148

59. anteisoheptadecanoyl-phosphatidate cytidylyltransferase (DASYNAI17), EC 2.7.7.41
   CTP + H+ + 1,2-dianteisoheptadecanoyl-sn-glycerol 3-phosphate (14-methyl-hexadecanoyl, anteiso-C17) -> CDP-1,2-dianteisoheptadecanoylglycerol (14-methyl-hexadecanoyl, anteiso-C17) + Diphosphate  (cytosol)
   Genes: 568816.8.peg.1589

60. anteisoheptadecanoyl-CDPdiacylglycerolsn-glycerol-3-phosphate 3-phosphatidyltransferase (PGSAAI17), EC 2.7.8.5
   CDP-1,2-dianteisoheptadecanoylglycerol (14-methyl-hexadecanoyl, anteiso-C17) + Glycerol 3-phosphate -> CMP + H+ + Phosphatidylglycerophosphate (14-methyl-hexadecanoyl, anteiso-C17)  (cytosol)

61. anteisoheptadecanoyl-Phosphatidylglycerophosphate phosphohydrolase (PGPPAI17), EC 3.1.3.27
   H2O + Phosphatidylglycerophosphate (14-methyl-hexadecanoyl, anteiso-C17) -> Phosphatidylglycerol (14-methyl-hexadecanoyl, anteiso-C17) + phosphate  (cytosol)

62. anteisoheptadecanoyl-CDPdiacylglycerol-serine O-phosphatidyltransferase (PSSAAI17), EC 2.7.8.8
   CDP-1,2-dianteisoheptadecanoylglycerol (14-methyl-hexadecanoyl, anteiso-C17) + L-serine -> CMP + H+ + Phosphatidylserine (14-methyl-hexadecanoyl, anteiso-C17)  (cytosol)
   Genes: 568816.8.peg.1136

63. anteisoheptadecanoyl-phosphatidylserine decarboxylase (PSDAI17), EC 4.1.1.65
   H+ + Phosphatidylserine (14-methyl-hexadecanoyl, anteiso-C17) -> CO2 + Phosphatidylethanolamine (14-methyl-hexadecanoyl, anteiso-C17)  (cytosol)
   Genes: 568816.8.peg.1137

64. anteisoheptadecanoyl-glycerol-3-phosphate O-acyltransferase (G3PATAI17), EC 2.3.1.15
   fa12coa,Anteiso-C17:0 CoA Anteisoheptadecanoyl-CoA + Glycerol 3-phosphate -> 1-anteisoheptadecanoyl-sn-glycerol 3-phosphate (14-methyl-hexadecanoyl, anteiso-C17) + CoA  (cytosol)
   Genes: 568816.8.peg.1144 and 568816.8.peg.1606

65. 6-carboxyhexanoate-CoA ligase (CHCOAL), EC 6.2.1.14
   ATP + CoA + Pimelate -> AMP + Pimeloyl-CoA + Diphosphate  (cytosol)

66. glycerol-3-phosphate acyltransferase (C12:0) (G3PAT120), EC 2.3.1.15
   Dodecanoyl-ACP (n-C12:0ACP) + Glycerol 3-phosphate -> 1-acyl-sn-glycerol 3-phosphate(2-) + acyl carrier protein  (cytosol)
   Genes: 568816.8.peg.1144 and 568816.8.peg.1606

67. 1-tetradecanoyl-sn-glycerol 3-phosphate O-acyltransferase (n-C12:0) (AGPAT120), EC 2.3.1.51
   1-acyl-sn-glycerol 3-phosphate(2-) + Dodecanoyl-ACP (n-C12:0ACP) -> acyl carrier protein + 1,2-didodecanoyl-sn-glycerol 3-phosphate  (cytosol)
   Genes: 568816.8.peg.1148

68. CDP-diacylglycerol synthetase (n-C12:0) (DASYN120), EC 2.7.7.41
   CTP + H+ + 1,2-didodecanoyl-sn-glycerol 3-phosphate -> CDP-1,2-didodecanoylglycerol + Diphosphate  (cytosol)
   Genes: 568816.8.peg.1589

69. Phosphatidylserine syntase (n-C12:0) (PSSA120), EC 2.7.8.8
   CDP-1,2-didodecanoylglycerol + L-serine -> CMP + H+ + phosphatidylserine (didodecanoyl, n-C12:0)  (cytosol)
   Genes: 568816.8.peg.1136

70. Phosphatidylserine decarboxylase (n-C12:0) (PSD120), EC 4.1.1.65
   H+ + phosphatidylserine (didodecanoyl, n-C12:0) -> CO2 + phosphatidylethanolamine (didodecanoyl, n-C12:0)  (cytosol)
   Genes: 568816.8.peg.1137

71. glycerol-3-phosphate acyltransferase (C14:0) (G3PAT140), EC 2.3.1.15
   Glycerol 3-phosphate + Myristoyl-ACP (n-C14:0ACP) -> 1-tetradecanoyl-sn-glycerol 3-phosphate + acyl carrier protein  (cytosol)
   Genes: 568816.8.peg.1144 and 568816.8.peg.1606

72. 1-tetradecanoyl-sn-glycerol 3-phosphate O-acyltransferase (n-C14:0) (AGPAT140), EC 2.3.1.51
   1-tetradecanoyl-sn-glycerol 3-phosphate + Myristoyl-ACP (n-C14:0ACP) -> acyl carrier protein + 1,2-ditetradecanoyl-sn-glycerol 3-phosphate  (cytosol)
   Genes: 568816.8.peg.1148

73. glycerol-3-phosphate acyltransferase (C14:1) (G3PAT141), EC 2.3.1.15
   Glycerol 3-phosphate + cis-tetradec-7-enoyl-[acyl-carrier protein] (n-C14:1) -> 1-tetradec-7-enoyl-sn-glycerol 3-phosphate + acyl carrier protein  (cytosol)
   Genes: 568816.8.peg.1144 and 568816.8.peg.1606

74. 1-tetradec-7-enoyl-sn-glycerol 3-phosphate O-acyltransferase (n-C14:1) (AGPAT141), EC 2.3.1.51
   1-tetradec-7-enoyl-sn-glycerol 3-phosphate + cis-tetradec-7-enoyl-[acyl-carrier protein] (n-C14:1) -> acyl carrier protein + 1,2-ditetradec-7-enoyl-sn-glycerol 3-phosphate  (cytosol)
   Genes: 568816.8.peg.1148

75. CDP-diacylglycerol synthetase (n-C14:1) (DASYN141), EC 2.7.7.41
   CTP + H+ + 1,2-ditetradec-7-enoyl-sn-glycerol 3-phosphate -> CDP-1,2-ditetradec-7-enoylglycerol + Diphosphate  (cytosol)
   Genes: 568816.8.peg.1589

76. Phosphatidylserine syntase (n-C14:1) (PSSA141), EC 2.7.8.8
   CDP-1,2-ditetradec-7-enoylglycerol + L-serine -> CMP + H+ + phosphatidylserine (ditetradec-7-enoyl, n-C14:1)  (cytosol)
   Genes: 568816.8.peg.1136

77. Phosphatidylserine decarboxylase (n-C14:1) (PSD141), EC 4.1.1.65
   H+ + phosphatidylserine (ditetradec-7-enoyl, n-C14:1) -> CO2 + phosphatidylethanolamine (ditetradec-7-enoyl, n-C14:1)  (cytosol)
   Genes: 568816.8.peg.1137

78. glycerol-3-phosphate acyltransferase (C16:0) (G3PAT160), EC 2.3.1.15
   Glycerol 3-phosphate + Palmitoyl-ACP (n-C16:0ACP) -> 1-hexadecanoyl-sn-glycerol 3-phosphate + acyl carrier protein  (cytosol)
   Genes: 568816.8.peg.1144 and 568816.8.peg.1606

79. 1-hexadecanoyl-sn-glycerol 3-phosphate O-acyltransferase (n-C16:0) (AGPAT160), EC 2.3.1.51
   1-hexadecanoyl-sn-glycerol 3-phosphate + Palmitoyl-ACP (n-C16:0ACP) -> acyl carrier protein + 1,2-dihexadecanoyl-sn-glycerol 3-phosphate  (cytosol)
   Genes: 568816.8.peg.1148

80. glycerol-3-phosphate acyltransferase (C16:1) (G3PAT161), EC 2.3.1.15
   Glycerol 3-phosphate + cis-hexadec-9-enoyl-[acyl-carrier protein] (n-C16:1) -> 1-hexadec-9-enoyl-sn-glycerol 3-phosphate + acyl carrier protein  (cytosol)
   Genes: 568816.8.peg.1144 and 568816.8.peg.1606

81. 1-hexadec-7-enoyl-sn-glycerol 3-phosphate O-acyltransferase (n-C16:1) (AGPAT161), EC 2.3.1.51
   1-hexadec-9-enoyl-sn-glycerol 3-phosphate + cis-hexadec-9-enoyl-[acyl-carrier protein] (n-C16:1) -> acyl carrier protein + 1,2-dihexadec-9-enoyl-sn-glycerol 3-phosphate  (cytosol)
   Genes: 568816.8.peg.1148

82. CDP-diacylglycerol synthetase (n-C16:1) (DASYN161), EC 2.7.7.41
   CTP + H+ + 1,2-dihexadec-9-enoyl-sn-glycerol 3-phosphate -> CDP-1,2-dihexadec-9-enoylglycerol + Diphosphate  (cytosol)
   Genes: 568816.8.peg.1589

83. Phosphatidylserine syntase (n-C16:1) (PSSA161), EC 2.7.8.8
   CDP-1,2-dihexadec-9-enoylglycerol + L-serine -> CMP + H+ + phosphatidylserine (dihexadec-9-enoyl, n-C16:1)  (cytosol)
   Genes: 568816.8.peg.1136

84. Phosphatidylserine decarboxylase (n-C16:1) (PSD161), EC 4.1.1.65
   H+ + phosphatidylserine (dihexadec-9-enoyl, n-C16:1) -> CO2 + phosphatidylethanolamine (dihexadec-9enoyl, n-C16:1)  (cytosol)
   Genes: 568816.8.peg.1137

85. glycerol-3-phosphate acyltransferase (C18:0) (G3PAT180), EC 2.3.1.15
   Glycerol 3-phosphate + Octadecanoyl-ACP (n-C18:0ACP) -> 1-octadecanoyl-sn-glycerol 3-phosphate + acyl carrier protein  (cytosol)
   Genes: 568816.8.peg.1144 and 568816.8.peg.1606

86. 1-octadecanoyl-sn-glycerol 3-phosphate O-acyltransferase (n-C18:0) (AGPAT180), EC 2.3.1.51
   1-octadecanoyl-sn-glycerol 3-phosphate + Octadecanoyl-ACP (n-C18:0ACP) -> acyl carrier protein + 1,2-dioctadecanoyl-sn-glycerol 3-phosphate  (cytosol)
   Genes: 568816.8.peg.1148

87. glycerol-3-phosphate acyltransferase (C18:1) (G3PAT181), EC 2.3.1.15
   Glycerol 3-phosphate + cis-octadec-11-enoyl-[acyl-carrier protein] (n-C18:1) -> 1-octadec-11-enoyl-sn-glycerol 3-phosphate + acyl carrier protein  (cytosol)
   Genes: 568816.8.peg.1144 and 568816.8.peg.1606

88. 1-octadec-7-enoyl-sn-glycerol 3-phosphate O-acyltransferase (n-C18:1) (AGPAT181), EC 2.3.1.51
   1-octadec-11-enoyl-sn-glycerol 3-phosphate + cis-octadec-11-enoyl-[acyl-carrier protein] (n-C18:1) -> acyl carrier protein + 1,2-dioctadec-11-enoyl-sn-glycerol 3-phosphate  (cytosol)
   Genes: 568816.8.peg.1148

89. CDP-diacylglycerol synthetase (n-C18:1) (DASYN181), EC 2.7.7.41
   CTP + H+ + 1,2-dioctadec-11-enoyl-sn-glycerol 3-phosphate -> CDP-1,2-dioctadec-11-enoylglycerol + Diphosphate  (cytosol)
   Genes: 568816.8.peg.1589

90. Phosphatidylserine syntase (n-C18:1) (PSSA181), EC 2.7.8.8
   CDP-1,2-dioctadec-11-enoylglycerol + L-serine -> CMP + H+ + phosphatidylserine (dioctadec-11-enoyl, n-C18:1)  (cytosol)
   Genes: 568816.8.peg.1136

91. Phosphatidylserine decarboxylase (n-C18:1) (PSD181), EC 4.1.1.65
   H+ + phosphatidylserine (dioctadec-11-enoyl, n-C18:1) -> CO2 + phosphatidylethanolamine (dioctadec-11-enoyl, n-C18:1)  (cytosol)
   Genes: 568816.8.peg.1137

92. glycerol-3-phosphate cytidylyltransferase (G3PCT), EC 2.7.7.39
   CTP + Glycerol 3-phosphate + H+ -> CDPglycerol + Diphosphate  (cytosol)
   Genes: 568816.8.peg.977

93. Glycerol-3-Phosphate Dehydrogenase (NAD) (G3PD1), EC 1.1.1.94
   Glycerol 3-phosphate + NAD+ <-> Dihydroxyacetone phosphate + H+ + NADH  (cytosol)
   Genes: 568816.8.peg.1143

94. Alkaline Phosphatase (ALKP), EC 3.1.3.1
   Dihydroxyacetone phosphate + H2O -> glycerone + phosphate  (cytosol)
   Genes: 568816.8.peg.866

95. glycerol-3-phosphate dehydrogenase (NADP) (G3PD2), EC 1.1.1.94
   Glycerol 3-phosphate + NADP+ -> Dihydroxyacetone phosphate + H+ + NADPH  (cytosol)
   Genes: 568816.8.peg.1143